# Protein biosynthesis > organelle machinery > plastidial ribosome biogenesis > large ribosomal subunit proteome > component bL32c

Organism: Physcomitrium patens
Source: MapMan bin assignment (MapMan store resource 542)

Genes assigned to this bin (1):
- q6yxq4|rk32_phypa

Identifier: 17.6.2.2.27
Parent bin: Protein biosynthesis > organelle machinery > plastidial ribosome biogenesis > large ribosomal subunit proteome
